480035.4 (emmamglass/ProbioticsAndWomensHealth): Biotin metabolism
Organism: Nocardia wallacei
7 reactions and 16 genes.
The model file names no subsystems; reactions are grouped by the subsystem or pathway that their identifiers have in BiGG, VMH, KEGG or MetaCyc, so a group may be only a fragment of its pathway.
Gene identifiers with a prefix, such as psts:E05_41560, appear to be sequence matches in KEGG and can belong to other species.

1. Pimelyl-[Acyl-Carrier Protein] Methyl Ester Hydrolase, EC 3.1.1.85
   O-[S-(6-methoxycarbonylhexanoyl)pantetheine-4'-phosphoryl]-L-serine(1-) residue + H2O ⇌ 7-Hydroxy-7-oxoheptanoyl-[acyl-carrier protein] + Methanol  (cytosol)
   Genes: psts:E05_41560 or tcl:Tchl_2754

2. Biotin:CoA ligase (AMP-forming), EC 6.2.1.11, 6.3.4.10, 6.3.4.11
   BIOT + ATP → Biotinyl-5-AMP + PPi  (cytosol)
   Genes: halr:EFA46_000630 or ntp:CRH09_06565

3. Biotinyl-5'-AMP:apo-[carboxylase] ligase (AMP-forming), EC 6.3.4.10, 6.3.4.11, 6.3.4.15
   Apo-[carboxylase] + Biotinyl-5-AMP ⇌ Holo-[carboxylase] + AMP + 2 H+  (cytosol)
   Genes: halr:EFA46_000630 or ntp:CRH09_06565

4. S-Adenosyl-L-Methionine:Malonyl-Coa O-Methyltransferase, EC 2.1.1.197
   S-Adenosyl-L-methionine + Malonyl-CoA ⇌ Malonyl-CoA methyl ester + S-Adenosyl-homocysteine  (cytosol)
   Genes: apel:CA267_002840 or kba:A0U89_11015 or xsa:SB85_02240 or aot:AcetOri_orf00232 or gba:J421_0844 or aym:YM304_13540 or halo:BWR19_07530

5. 6-Carboxyhexanoyl-Coa:L-Alanine C-Carboxyhexanoyltransferase (Decarboxylating), EC 2.3.1.47
   Pimeloyl-CoA + L-Alanine + H+ ⇌ 8-Amino-7-oxononanoate + CoA + CO2  (cytosol)
   Genes: ntp:CRH09_13025 or rfa:A3L23_02929

6. 7,8-diaminonanoate transaminase, EC 2.6.1.62
   8-Amino-7-oxononanoate + S-Adenosyl-L-methionine ⇌ 7-8-Diaminononanoate + S-Adenosyl-4-methylthio-2-oxobutanoate  (cytosol)
   Genes: nno:NONO_c24080

7. 7,8-Diaminononanoate:carbon-dioxide cyclo-ligase, EC 6.3.3.3
   ATP + CO2 + 7-8-Diaminononanoate → Dethiobiotin + ADP + Phosphate + 3 H+  (cytosol)
   Genes: nno:NONO_c24100 or sgl:SG1466

Genes: psts:E05_41560, tcl:Tchl_2754, halr:EFA46_000630, ntp:CRH09_06565, apel:CA267_002840, kba:A0U89_11015, xsa:SB85_02240, aot:AcetOri_orf00232, gba:J421_0844, aym:YM304_13540, halo:BWR19_07530, nno:NONO_c24080, nno:NONO_c24100, sgl:SG1466, ntp:CRH09_13025, rfa:A3L23_02929